MapMan bin: RNA biosynthesis > transcriptional regulation > transcription factor (AS2/LOB)
Species: Arabidopsis thaliana
Database: MapMan bin assignment (MapMan store resource 532)
Identifier: 15.5.24
Parent bin: RNA biosynthesis > transcriptional regulation

Genes assigned to this bin (43):
AS2, ASL1, ASL15, ASL5, ASL9, AT5G15060, JLO, LBD1, LBD10, LBD11, LBD13, LBD14, LBD15, LBD16, LBD18, LBD19, LBD2, LBD20, LBD21, LBD22, LBD23, LBD24, LBD25, LBD26, LBD27,
LBD28, LBD29, LBD31, LBD32, LBD33, LBD35, LBD37, LBD38, LBD39, LBD4, LBD40, LBD41, LBD42, LBD5, LBD7, LBD8, LBD9, LOB
